# Terpenoid backbone biosynthesis - Nocardiopsis gilva
KEGG pathway ngv00900
Organism: Nocardiopsis gilva (Prokaryotes > Bacteria > Actinomycetota > Nocardiopsis)
The steps and any description are KEGG's general ones. This genome's genes are matched to them by orthology.
Class: Metabolism > Metabolism of terpenoids and polyketides

[C5 isoprenoid biosynthesis, non-mevalonate pathway (module M00096, complete in this genome)]
1) D-Glyceraldehyde 3-phosphate + Pyruvate <=> 1-Deoxy-D-xylulose 5-phosphate. Pyruvate + D-Glyceraldehyde 3-phosphate <=> 1-Deoxy-D-xylulose 5-phosphate + CO2 (R05636, EC 2.2.1.7). Catalysed by 1-deoxy-D-xylulose-5-phosphate synthase: dxs (CDO52_18075).
2) 1-Deoxy-D-xylulose 5-phosphate => 2-C-Methyl-D-erythritol 4-phosphate. 2-C-Methyl-D-erythritol 4-phosphate + NADP+ <=> 1-Deoxy-D-xylulose 5-phosphate + NADPH + H+ (R05688, EC 1.1.1.267). Catalysed by 1-deoxy-D-xylulose-5-phosphate reductoisomerase: CDO52_09300.
3) 2-C-Methyl-D-erythritol 4-phosphate => 4-(Cytidine 5'-diphospho)-2-C-methyl-D-erythritol. 2-C-Methyl-D-erythritol 4-phosphate + CTP <=> 4-(Cytidine 5'-diphospho)-2-C-methyl-D-erythritol + Diphosphate (R05633, EC 2.7.7.60). Catalysed by 2-C-methyl-D-erythritol 4-phosphate cytidylyltransferase: CDO52_24400.
4) 4-(Cytidine 5'-diphospho)-2-C-methyl-D-erythritol => 2-Phospho-4-(cytidine 5'-diphospho)-2-C-methyl-D-erythritol. 4-(Cytidine 5'-diphospho)-2-C-methyl-D-erythritol + ATP <=> 2-Phospho-4-(cytidine 5'-diphospho)-2-C-methyl-D-erythritol + ADP (R05634, EC 2.7.1.148). Catalysed by 4-diphosphocytidyl-2-C-methyl-D-erythritol kinase: CDO52_06350.
5) 2-Phospho-4-(cytidine 5'-diphospho)-2-C-methyl-D-erythritol => 2-C-Methyl-D-erythritol 2,4-cyclodiphosphate. 2-Phospho-4-(cytidine 5'-diphospho)-2-C-methyl-D-erythritol <=> 2-C-Methyl-D-erythritol 2,4-cyclodiphosphate + CMP (R05637, EC 4.6.1.12). Catalysed by 2-C-methyl-D-erythritol 2,4-cyclodiphosphate synthase: CDO52_04785.
6) 2-C-Methyl-D-erythritol 2,4-cyclodiphosphate => 1-Hydroxy-2-methyl-2-butenyl 4-diphosphate. 2-C-Methyl-D-erythritol 2,4-cyclodiphosphate + 2 Reduced ferredoxin <=> 1-Hydroxy-2-methyl-2-butenyl 4-diphosphate + H2O + 2 Oxidized ferredoxin (R08689, EC 1.17.7.1). Catalysed by (E)-4-hydroxy-3-methylbut-2-enyl-diphosphate synthase: CDO52_09310. Alternatively: 1-Hydroxy-2-methyl-2-butenyl 4-diphosphate + H2O + Oxidized flavodoxin <=> 2-C-Methyl-D-erythritol 2,4-cyclodiphosphate + Reduced flavodoxin (R10859, EC 1.17.7.3). Catalysed by (E)-4-hydroxy-3-methylbut-2-enyl-diphosphate synthase: CDO52_09310.
7) 1-Hydroxy-2-methyl-2-butenyl 4-diphosphate => Isopentenyl diphosphate. 1-Hydroxy-2-methyl-2-butenyl 4-diphosphate + 2 Reduced ferredoxin + 2 H+ <=> Isopentenyl diphosphate + 2 Oxidized ferredoxin + H2O (R05884, EC 1.17.7.4). Catalysed by 4-hydroxy-3-methylbut-2-en-1-yl diphosphate reductase: CDO52_06770.
8) Isopentenyl diphosphate <=> Dimethylallyl diphosphate (R01123, EC 5.3.3.2). Catalysed by isopentenyl-diphosphate Delta-isomerase: CDO52_02145, CDO52_00525.

[C10-C20 isoprenoid biosynthesis, bacteria (module M00364, complete in this genome)]
1) Dimethylallyl diphosphate + Isopentenyl diphosphate => Geranyl diphosphate. Dimethylallyl diphosphate + Isopentenyl diphosphate <=> Diphosphate + Geranyl diphosphate (R01658, EC 2.5.1.1). Catalysed by geranylgeranyl diphosphate synthase, type I: CDO52_19675, CDO52_11750.
2) Geranyl diphosphate + Isopentenyl diphosphate => trans,trans-Farnesyl diphosphate. Geranyl diphosphate + Isopentenyl diphosphate <=> Diphosphate + trans,trans-Farnesyl diphosphate (R02003, EC 2.5.1.10). Catalysed by geranylgeranyl diphosphate synthase, type I: CDO52_19675, CDO52_11750.
3) trans,trans-Farnesyl diphosphate + Isopentenyl diphosphate => Geranylgeranyl diphosphate. trans,trans-Farnesyl diphosphate + Isopentenyl diphosphate <=> Diphosphate + Geranylgeranyl diphosphate (R02061, EC 2.5.1.29). Catalysed by geranylgeranyl diphosphate synthase, type I: CDO52_19675, CDO52_11750.

[Further reactions]
Acetyl-CoA <=> Acetoacetyl-CoA. 2 Acetyl-CoA <=> CoA + Acetoacetyl-CoA (R00238, EC 2.3.1.9). Catalysed by acetyl-CoA C-acetyltransferase: CDO52_10805, CDO52_06585, CDO52_22765, CDO52_23030, CDO52_05245.
Geranyl diphosphate + Isopentenyl diphosphate => 2-cis,6-trans-Farnesyl diphosphate. Geranyl diphosphate + Isopentenyl diphosphate <=> 2-cis,6-trans-Farnesyl diphosphate + Diphosphate (R08528, EC 2.5.1.68). Catalysed by short-chain Z-isoprenyl diphosphate synthase: CDO52_06700.
2-cis,6-trans-Farnesyl diphosphate => trans,polycis-Polyprenyl diphosphate. 2-cis,6-trans-Farnesyl diphosphate + n Isopentenyl diphosphate <=> n Diphosphate + trans,polycis-Polyprenyl diphosphate (R09731, EC 2.5.1.88). Catalysed by trans,polycis-polyprenyl diphosphate synthase: CDO52_20120.
1-Hydroxy-2-methyl-2-butenyl 4-diphosphate => Dimethylallyl diphosphate. Dimethylallyl diphosphate + 2 Oxidized ferredoxin + H2O <=> 1-Hydroxy-2-methyl-2-butenyl 4-diphosphate + 2 Reduced ferredoxin + 2 H+ (R08210, EC 1.17.7.4). Catalysed by 4-hydroxy-3-methylbut-2-en-1-yl diphosphate reductase: CDO52_06770.

[Modules complete in this genome]
C10-C20 isoprenoid biosynthesis, bacteria (M00364)
C10-C20 isoprenoid biosynthesis, archaea (M00365)
C5 isoprenoid biosynthesis, non-mevalonate pathway (M00096)
